A KEGG organism pathway
Organism: Rickettsia oklahomensis (Prokaryotes > Bacteria > Alphaproteobacteria > Rickettsia)
Genes are placed on KEGG's reference pathway by orthology. The organism may not use every step.
Only part of this genome's gene assignments is listed here.

## Interactions and regulation (reference wiring, genes placed by orthology)
Key: -> activation, -| inhibition, => induced expression, =| repressed expression, --- binding, -+- dissociation, ..> indirect effect, -/- lost interaction, ... state change.
Nitrogen is linked to AAGW17_00080 [ntrY] (relation type not given)

## Genes
petA (AAGW17_03055): ubiquinol-cytochrome c reductase iron-sulfur subunit [K00411; EC 7.1.1.8]
cydB (AAGW17_02765): cytochrome bd ubiquinol oxidase subunit II [K00426; EC 7.1.1.7]
dnaA (AAGW17_00005): chromosomal replication initiator protein [K02313]
AAGW17_00080: PAS domain-containing sensor histidine kinase [K13598; EC 2.7.13.3]

The pathway described above: Two-component system - Rickettsia oklahomensis
KEGG pathway rof02020
Class: Environmental Information Processing > Signal transduction
